Membrane bioenergetics in Mycobacterium gilvum Spyr1
Subsystem of EMBL GEMs Mycobacterium gilvum Spyr1, a genome-scale metabolic model of Mycobacterium gilvum Spyr1. It holds 3 reactions and 2 genes.
The model file names no subsystems; reactions are grouped by the subsystem or pathway that their identifiers have in BiGG, VMH, KEGG or MetaCyc, so a group may be only a fragment of its pathway.

- FMN + H+ + NADPH => NADP+ + Flavin mononucleotide reduced in the cytosol. FMN reductase  NADPH dependent, no gene assigned.
- H+ + NADH + Menaquinone 7 => NAD+ + Menaquinol 7 in the cytosol. NADH dehydrogenase  Menaquinone 7  no proton, encoded by WP_011894208.1 or WP_013473123.1.
- 2 H+ [cytosol] + Nitrate [cytosol] + Menaquinol 7 [cytosol] => H2O [cytosol] + Nitrite [cytosol] + 2 H+ [extracellular space] + Menaquinone 7 [cytosol]. Nitrate reductase, no gene assigned.